Pathway: Tryptophan metabolism - Dorea longicatena
KEGG pathway dlo00380
Organism: Dorea longicatena (Prokaryotes > Bacteria > Clostridia > Dorea)
Projected from a reference pathway through KEGG orthologs, so not all of it need apply to this organism.
Class: Metabolism > Amino acid metabolism

## Reactions
Indole-3-acetaldehyde => Indole-3-acetate. Indole-3-acetaldehyde + NAD+ + H2O <=> Indole-3-acetate + NADH + H+ (R02678, EC 1.2.1.3). Catalysed by aldehyde dehydrogenase (NAD+): K5I24_07240.
2-Oxoadipate => Glutaryl-CoA. 2-Oxoadipate + CoA + NAD+ <=> Glutaryl-CoA + CO2 + NADH + H+ (R01933, EC 1.2.1.-). Catalysed by dihydrolipoyl dehydrogenase: lpdA (K5I24_16745).
5-Hydroxyindoleacetaldehyde => 5-Hydroxyindoleacetate. 5-Hydroxyindoleacetaldehyde + NAD+ + H2O <=> 5-Hydroxyindoleacetate + H+ + NADH (R04903, EC 1.2.1.3). Catalysed by aldehyde dehydrogenase (NAD+): K5I24_07240.
